One subsystem of EMBL GEMs Bifidobacterium tsurumiense JCM 13495, a genome-scale metabolic model of Bifidobacterium tsurumiense JCM 13495: 93 reactions and 35 genes.
The model file names no subsystems; reactions are grouped by the subsystem or pathway that their identifiers have in BiGG, VMH, KEGG or MetaCyc, so a group may be only a fragment of its pathway.

1. (R)-Propane-1,2-diol facilitated transport (periplasm)
   (R)-Propane-1,2-diol [periplasm] ⇌ (R)-Propane-1,2-diol [cytosol]

2. 2-Acyl-sn-glycero-3-phosphatidate (n-C16:0) transporter via facilitated diffusion (periplasm)
   2-hexadecanoyl-sn-glycerol 3-phosphate [periplasm] → 2-hexadecanoyl-sn-glycerol 3-phosphate [cytosol]

3. 2-Acyl-sn-glycero-3-phosphatidate (n-C18:0) transporter via facilitated diffusion (periplasm)
   2-octadecanoyl-sn-glycerol 3-phosphate [periplasm] → 2-octadecanoyl-sn-glycerol 3-phosphate [cytosol]

4. 2-Acyl-sn-glycero-3-phosphoethanolamine (n-C12:0) transporter via facilitated diffusion (periplasm)
   2-Acyl-sn-glycero-3-phosphoethanolamine (n-C12:0) [periplasm] → 2-Acyl-sn-glycero-3-phosphoethanolamine (n-C12:0) [cytosol]

5. 2-Acyl-sn-glycero-3-phosphoethanolamine (n-C14:0) transporter via facilitated diffusion (periplasm)
   2-Acyl-sn-glycero-3-phosphoethanolamine (n-C14:0) [periplasm] → 2-Acyl-sn-glycero-3-phosphoethanolamine (n-C14:0) [cytosol]

6. 2-Acyl-sn-glycero-3-phosphoethanolamine (n-C14:1) transporter via facilitated diffusion (periplasm)
   2-Acyl-sn-glycero-3-phosphoethanolamine (n-C14:1) [periplasm] → 2-Acyl-sn-glycero-3-phosphoethanolamine (n-C14:1) [cytosol]

7. 2-Acyl-sn-glycero-3-phosphoethanolamine (n-C16:0) transporter via facilitated diffusion (periplasm)
   2-Acyl-sn-glycero-3-phosphoethanolamine (n-C16:0) [periplasm] → 2-Acyl-sn-glycero-3-phosphoethanolamine (n-C16:0) [cytosol]

8. 2-Acyl-sn-glycero-3-phosphoethanolamine (n-C16:1) transporter via facilitated diffusion (periplasm)
   2-Acyl-sn-glycero-3-phosphoethanolamine (n-C16:1) [periplasm] → 2-Acyl-sn-glycero-3-phosphoethanolamine (n-C16:1) [cytosol]

9. 2-Acyl-sn-glycero-3-phosphoethanolamine (n-C18:0) transporter via facilitated diffusion (periplasm)
   2-Acyl-sn-glycero-3-phosphoethanolamine (n-C18:0) [periplasm] → 2-Acyl-sn-glycero-3-phosphoethanolamine (n-C18:0) [cytosol]

10. 2-Acyl-sn-glycero-3-phosphoethanolamine (n-C18:1) transporter via facilitated diffusion (periplasm)
   2-Acyl-sn-glycero-3-phosphoethanolamine (n-C18:1) [periplasm] → 2-Acyl-sn-glycero-3-phosphoethanolamine (n-C18:1) [cytosol]

11. 2-Acyl-sn-glycero-3-phosphoglycerol (n-C12:0) transporter via facilitated diffusion (periplasm)
   2-Acyl-sn-glycero-3-phosphoglycerol (n-C12:0) [periplasm] → 2-Acyl-sn-glycero-3-phosphoglycerol (n-C12:0) [cytosol]

12. 2-Acyl-sn-glycero-3-phosphoglycerol (n-C14:0) transporter via facilitated diffusion (periplasm)
   2-Acyl-sn-glycero-3-phosphoglycerol (n-C14:0) [periplasm] → 2-Acyl-sn-glycero-3-phosphoglycerol (n-C14:0) [cytosol]

13. 2-Acyl-sn-glycero-3-phosphoglycerol (n-C14:1) transporter via facilitated diffusion (periplasm)
   2-Acyl-sn-glycero-3-phosphoglycerol (n-C14:1) [periplasm] → 2-Acyl-sn-glycero-3-phosphoglycerol (n-C14:1) [cytosol]

14. 2-Acyl-sn-glycero-3-phosphoglycerol (n-C16:0) transporter via facilitated diffusion (periplasm)
   2-Acyl-sn-glycero-3-phosphoglycerol (n-C16:0) [periplasm] → 2-Acyl-sn-glycero-3-phosphoglycerol (n-C16:0) [cytosol]

15. 2-Acyl-sn-glycero-3-phosphoglycerol (n-C16:1) transporter via facilitated diffusion (periplasm)
   2-Acyl-sn-glycero-3-phosphoglycerol (n-C16:1) [periplasm] → 2-Acyl-sn-glycero-3-phosphoglycerol (n-C16:1) [cytosol]

16. 2-Acyl-sn-glycero-3-phosphoglycerol (n-C18:0) transporter via facilitated diffusion (periplasm)
   2-Acyl-sn-glycero-3-phosphoglycerol (n-C18:0) [periplasm] → 2-Acyl-sn-glycero-3-phosphoglycerol (n-C18:0) [cytosol]

17. 2-Acyl-sn-glycero-3-phosphoglycerol (n-C18:1) transporter via facilitated diffusion (periplasm)
   2-Acyl-sn-glycero-3-phosphoglycerol (n-C18:1) [periplasm] → 2-Acyl-sn-glycero-3-phosphoglycerol (n-C18:1) [cytosol]

18. 4 hydroxyphenylacetate transport in via proton symport periplasm
   H+ [periplasm] + 4-Hydroxyphenylacetate [periplasm] → H+ [cytosol] + 4-Hydroxyphenylacetate [cytosol]

19. Adenine transport via proton symport (reversible) (periplasm)
   Adenine [periplasm] + H+ [periplasm] ⇌ Adenine [cytosol] + H+ [cytosol]
   Genes: WP_026641579.1

20. L-alanine transport in via proton symport (periplasm)
   L-Alanine [periplasm] + H+ [periplasm] → L-Alanine [cytosol] + H+ [cytosol]
   Genes: WP_044259652.1

21. L-arginine transport via ABC system (periplasm), EC 3.6.3.21
   ATP [cytosol] + H2O [cytosol] + L-Arginine [periplasm] → ADP [cytosol] + L-Arginine [cytosol] + H+ [cytosol] + Phosphate [cytosol]
   Genes: WP_026641834.1 and WP_026641835.1

22. Arginine/agmatine antiport (periplasm)
   Agmatine [cytosol] + L-Arginine [periplasm] ⇌ L-Arginine [cytosol] + Agmatine [periplasm]

23. L-aspartate transport via ABC system (periplasm), EC 3.6.3.21
   ATP [cytosol] + H2O [cytosol] + L-Aspartate [periplasm] → ADP [cytosol] + L-Aspartate [cytosol] + H+ [cytosol] + Phosphate [cytosol]

24. Beta-alanine transport in via proton symport (periplasm)
   Beta-Alanine [periplasm] + H+ [periplasm] → Beta-Alanine [cytosol] + H+ [cytosol]
   Genes: WP_044259652.1

25. L-carnitine transport via ABC system (periplasm)
   ATP [cytosol] + H2O [cytosol] + L-Carnitine [periplasm] → ADP [cytosol] + L-Carnitine [cytosol] + H+ [cytosol] + Phosphate [cytosol]

26. L-carnitine outward transport (H+ antiport)
   L-Carnitine [periplasm] + H+ [periplasm] ⇌ L-Carnitine [cytosol] + H+ [cytosol]
   Genes: WP_044259620.1

27. D-carnitine transport via ABC system (periplasm)
   ATP [cytosol] + H2O [cytosol] + D-Carnitine [periplasm] → ADP [cytosol] + D-Carnitine [cytosol] + H+ [cytosol] + Phosphate [cytosol]

28. D-carnitine outward transport (H+ antiport)
   D-Carnitine [periplasm] + H+ [periplasm] ⇌ D-Carnitine [cytosol] + H+ [cytosol]
   Genes: WP_044259620.1

29. Crotonobetaine transport via ABC system (periplasm)
   ATP [cytosol] + H2O [cytosol] + Crotonobetaine [periplasm] → ADP [cytosol] + Crotonobetaine [cytosol] + H+ [cytosol] + Phosphate [cytosol]

30. Cronobetaine outward transport (H+ antiport)
   Crotonobetaine [periplasm] + H+ [periplasm] ⇌ Crotonobetaine [cytosol] + H+ [cytosol]
   Genes: WP_044259620.1

31. L-cysteine uptake via ABC system (periplasm), EC 3.6.3.21
   ATP [cytosol] + H2O [cytosol] + L-Cysteine [periplasm] → ADP [cytosol] + L-Cysteine [cytosol] + H+ [cytosol] + Phosphate [cytosol]
   Genes: WP_026641520.1 and WP_026642420.1 and WP_034533448.1

32. D-alanine transport in via proton symport (periplasm)
   D-Alanine [periplasm] + H+ [periplasm] → D-Alanine [cytosol] + H+ [cytosol]
   Genes: WP_044259652.1

33. D-arabinose transport via proton antiport (periplasm)
   H+ [periplasm] + D Arabinose [cytosol] → H+ [cytosol] + D Arabinose [periplasm]
   Genes: WP_081693552.1

34. D-serine transport in via proton symport (periplasm)
   H+ [periplasm] + D-Serine [periplasm] → H+ [cytosol] + D-Serine [cytosol]
   Genes: WP_044259652.1

35. Iron (II) transport via ABC system (GTP) (periplasm)
   GTP [cytosol] + H2O [cytosol] + Fe2+ [periplasm] → Fe2+ [cytosol] + GDP [cytosol] + H+ [cytosol] + Phosphate [cytosol]
   Genes: WP_034533791.1

36. Enterochelin transport2 via ABC system periplasm
   ATP [cytosol] + Enterochelin [cytosol] + H2O [cytosol] → ADP [cytosol] + H+ [cytosol] + Phosphate [cytosol] + Enterochelin [periplasm]
   Genes: WP_026642839.1

37. D-gluconate transport via proton symport, reversible (periplasm)
   D-Gluconate [periplasm] + H+ [periplasm] ⇌ D-Gluconate [cytosol] + H+ [cytosol]
   Genes: WP_026642882.1

38. D-glucuronate transport via proton symport, reversible (periplasm)
   D-Glucuronate [periplasm] + H+ [periplasm] ⇌ D-Glucuronate [cytosol] + H+ [cytosol]
   Genes: WP_044259628.1

39. L-glutamine transport via ABC system (periplasm), EC 3.6.3.21
   ATP [cytosol] + H2O [cytosol] + L-Glutamine [periplasm] → ADP [cytosol] + L-Glutamine [cytosol] + H+ [cytosol] + Phosphate [cytosol]
   Genes: (WP_026641834.1 and WP_026641835.1) or (WP_026641833.1 and WP_026642629.1 and WP_081693586.1)

40. Glycine transport in via proton symport (periplasm)
   Glycine [periplasm] + H+ [periplasm] → Glycine [cytosol] + H+ [cytosol]
   Genes: WP_044259652.1

41. H2O transport via diffusion (periplasm)
   H2O [periplasm] ⇌ H2O [cytosol]
   Genes: WP_026641863.1 (can also be spontaneous)

42. Hydrogen transport diffusion (periplasm)
   H2 [periplasm] ⇌ H2 [cytosol]
   Genes: none (spontaneous)

43. Hexanoate transport via proton symport, reversible (periplasm)
   H+ [periplasm] + Hexanoate (n-C6:0) [periplasm] ⇌ H+ [cytosol] + Hexanoate (n-C6:0) [cytosol]

44. L-histidine transport via ABC system (periplasm), EC 3.6.3.21
   ATP [cytosol] + H2O [cytosol] + L-Histidine [periplasm] → ADP [cytosol] + H+ [cytosol] + L-Histidine [cytosol] + Phosphate [cytosol]
   Genes: WP_026641834.1 and WP_026641835.1

45. L-histidine reversible transport via proton symport (periplasm)
   H+ [periplasm] + L-Histidine [periplasm] ⇌ H+ [cytosol] + L-Histidine [cytosol]
   Genes: WP_026641700.1

46. L-isoleucine transport via ABC system (periplasm)
   ATP [cytosol] + H2O [cytosol] + L-Isoleucine [periplasm] → ADP [cytosol] + H+ [cytosol] + L-Isoleucine [cytosol] + Phosphate [cytosol]

47. L-isoleucine reversible transport via proton symport (periplasm)
   H+ [periplasm] + L-Isoleucine [periplasm] ⇌ H+ [cytosol] + L-Isoleucine [cytosol]
   Genes: WP_081890974.1

48. L-leucine reversible transport via proton symport (periplasm)
   H+ [periplasm] + L-Leucine [periplasm] ⇌ H+ [cytosol] + L-Leucine [cytosol]
   Genes: WP_081890974.1

49. L-lysine transport via ABC system (periplasm), EC 3.6.3.21
   ATP [cytosol] + H2O [cytosol] + L-Lysine [periplasm] → ADP [cytosol] + H+ [cytosol] + L-Lysine [cytosol] + Phosphate [cytosol]
   Genes: WP_026641834.1 and WP_026641835.1

50. L-lysine transport in via proton symport (periplasm)
   H+ [periplasm] + L-Lysine [periplasm] → H+ [cytosol] + L-Lysine [cytosol]
   Genes: WP_026642992.1

51. Melibiose transport in via symport (periplasm)
   H+ [periplasm] + Melibiose [periplasm] → H+ [cytosol] + Melibiose [cytosol]
   Genes: WP_081693542.1

52. S-methylmethionine permease (periplasm)
   H+ [periplasm] + S-Methyl-L-methionine [periplasm] → H+ [cytosol] + S-Methyl-L-methionine [cytosol]
   Genes: WP_044259642.1

53. Manganese (Mn+2) transport in via proton symport (periplasm)
   H+ [periplasm] + Mn2+ [periplasm] → H+ [cytosol] + Mn2+ [cytosol]
   Genes: WP_026642845.1

54. NMN transport via NMN glycohydrolase (periplasm), EC 3.2.2.14
   H2O [cytosol] + NMN [periplasm] → H+ [cytosol] + Nicotinamide [cytosol] + Alpha-D-Ribose 5-phosphate [cytosol]

55. Phosphatidate transport via ABC system (n-C16:0, periplasm)
   ATP [cytosol] + H2O [cytosol] + 1,2-dihexadecanoyl-sn-glycerol 3-phosphate [cytosol] → ADP [cytosol] + H+ [cytosol] + Phosphate [cytosol] + 1,2-dihexadecanoyl-sn-glycerol 3-phosphate [periplasm]
   Genes: WP_026641691.1 or WP_026642655.1

56. Phosphatidate transport via ABC system (n-C18:0, periplasm)
   ATP [cytosol] + H2O [cytosol] + 1,2-dioctadecanoyl-sn-glycerol 3-phosphate [cytosol] → ADP [cytosol] + H+ [cytosol] + Phosphate [cytosol] + 1,2-dioctadecanoyl-sn-glycerol 3-phosphate [periplasm]
   Genes: WP_026641691.1 or WP_026642655.1

57. Phosphatidylethanolamine transport via ABC system (n-C12:0, periplasm)
   ATP [cytosol] + H2O [cytosol] + Phosphatidylethanolamine (didodecanoyl, n-C12:0) [cytosol] → ADP [cytosol] + H+ [cytosol] + Phosphate [cytosol] + Phosphatidylethanolamine (didodecanoyl, n-C12:0) [periplasm]
   Genes: WP_026641691.1 or WP_026642654.1 or WP_026642655.1

58. Phosphatidylethanolamine transport via ABC system (n-C14:0, periplasm)
   ATP [cytosol] + H2O [cytosol] + Phosphatidylethanolamine (ditetradecanoyl, n-C14:0) [cytosol] → ADP [cytosol] + H+ [cytosol] + Phosphate [cytosol] + Phosphatidylethanolamine (ditetradecanoyl, n-C14:0) [periplasm]
   Genes: WP_026641691.1 or WP_026642655.1

59. Phosphatidylethanolamine transport via ABC system (n-C14:1, periplasm)
   ATP [cytosol] + H2O [cytosol] + Phosphatidylethanolamine (ditetradec-7-enoyl, n-C14:1) [cytosol] → ADP [cytosol] + H+ [cytosol] + Phosphate [cytosol] + Phosphatidylethanolamine (ditetradec-7-enoyl, n-C14:1) [periplasm]
   Genes: WP_026641691.1 or WP_026642655.1

60. Phosphatidylethanolamine transport via ABC system (n-C16:0, periplasm)
   ATP [cytosol] + H2O [cytosol] + Phosphatidylethanolamine (dihexadecanoyl, n-C16:0) [cytosol] → ADP [cytosol] + H+ [cytosol] + Phosphate [cytosol] + Phosphatidylethanolamine (dihexadecanoyl, n-C16:0) [periplasm]
   Genes: WP_026641691.1 or WP_026642654.1 or WP_026642655.1

61. Phosphatidylethanolamine transport via ABC system (n-C16:1, periplasm)
   ATP [cytosol] + H2O [cytosol] + Phosphatidylethanolamine (dihexadec-9enoyl, n-C16:1) [cytosol] → ADP [cytosol] + H+ [cytosol] + Phosphate [cytosol] + Phosphatidylethanolamine (dihexadec-9enoyl, n-C16:1) [periplasm]
   Genes: WP_026641691.1 or WP_026642654.1 or WP_026642655.1

62. Phosphatidylethanolamine transport via ABC system (n-C18:0, periplasm)
   ATP [cytosol] + H2O [cytosol] + Phosphatidylethanolamine (dioctadecanoyl, n-C18:0) [cytosol] → ADP [cytosol] + H+ [cytosol] + Phosphate [cytosol] + Phosphatidylethanolamine (dioctadecanoyl, n-C18:0) [periplasm]
   Genes: WP_026641691.1 or WP_026642654.1 or WP_026642655.1

63. Phosphatidylethanolamine transport via ABC system (n-C18:1, periplasm)
   ATP [cytosol] + H2O [cytosol] + Phosphatidylethanolamine (dioctadec-11-enoyl, n-C18:1) [cytosol] → ADP [cytosol] + H+ [cytosol] + Phosphate [cytosol] + Phosphatidylethanolamine (dioctadec-11-enoyl, n-C18:1) [periplasm]
   Genes: WP_026641691.1 or WP_026642654.1 or WP_026642655.1

64. Phosphatidylglycerol transport via ABC system (n-C12:0, periplasm)
   ATP [cytosol] + H2O [cytosol] + Phosphatidylglycerol (didodecanoyl, n-C12:0) [cytosol] → ADP [cytosol] + H+ [cytosol] + Phosphate [cytosol] + Phosphatidylglycerol (didodecanoyl, n-C12:0) [periplasm]
   Genes: WP_026641691.1 or WP_026642655.1

65. Phosphatidylglycerol transport via ABC system (n-C14:0, periplasm)
   ATP [cytosol] + H2O [cytosol] + Phosphatidylglycerol (ditetradecanoyl, n-C14:0) [cytosol] → ADP [cytosol] + H+ [cytosol] + Phosphate [cytosol] + Phosphatidylglycerol (ditetradecanoyl, n-C14:0) [periplasm]
   Genes: WP_026641691.1 or WP_026642655.1

66. Phosphatidylglycerol transport via ABC system (n-C14:1, periplasm)
   ATP [cytosol] + H2O [cytosol] + Phosphatidylglycerol (ditetradec-7-enoyl, n-C14:1) [cytosol] → ADP [cytosol] + H+ [cytosol] + Phosphate [cytosol] + Phosphatidylglycerol (ditetradec-7-enoyl, n-C14:1) [periplasm]
   Genes: WP_026641691.1 or WP_026642655.1

67. Phosphatidylglycerol transport via ABC system (n-C16:0, periplasm)
   ATP [cytosol] + H2O [cytosol] + Phosphatidylglycerol (dihexadecanoyl, n-C16:0) [cytosol] → ADP [cytosol] + H+ [cytosol] + Phosphate [cytosol] + Phosphatidylglycerol (dihexadecanoyl, n-C16:0) [periplasm]
   Genes: WP_026641691.1 or WP_026642655.1

68. Phosphatidylglycerol transport via ABC system (n-C16:1, periplasm)
   ATP [cytosol] + H2O [cytosol] + Phosphatidylglycerol (dihexadec-9-enoyl, n-C16:1) [cytosol] → ADP [cytosol] + H+ [cytosol] + Phosphate [cytosol] + Phosphatidylglycerol (dihexadec-9-enoyl, n-C16:1) [periplasm]
   Genes: WP_026641691.1 or WP_026642655.1

69. Phosphatidylglycerol transport via ABC system (n-C18:0, periplasm)
   ATP [cytosol] + H2O [cytosol] + Phosphatidylglycerol (dioctadecanoyl, n-C18:0) [cytosol] → ADP [cytosol] + H+ [cytosol] + Phosphate [cytosol] + Phosphatidylglycerol (dioctadecanoyl, n-C18:0) [periplasm]
   Genes: WP_026641691.1 or WP_026642655.1

70. Phosphatidylglycerol transport via ABC system (n-C18:1, periplasm)
   ATP [cytosol] + H2O [cytosol] + Phosphatidylglycerol (dioctadec-11-enoyl, n-C18:1) [cytosol] → ADP [cytosol] + H+ [cytosol] + Phosphate [cytosol] + Phosphatidylglycerol (dioctadec-11-enoyl, n-C18:1) [periplasm]
   Genes: WP_026641691.1 or WP_026642655.1

71. Phosphatidylglycerophosphate transport via ABC system (n-C12:0, periplasm)
   ATP [cytosol] + H2O [cytosol] + Phosphatidylglycerophosphate (didodecanoyl, n-C12:0) [cytosol] → ADP [cytosol] + H+ [cytosol] + Phosphate [cytosol] + Phosphatidylglycerophosphate (didodecanoyl, n-C12:0) [periplasm]
   Genes: WP_026641691.1 or WP_026642654.1 or WP_026642655.1

72. Phosphatidylglycerophosphate transport via ABC system (n-C14:0, periplasm)
   ATP [cytosol] + H2O [cytosol] + Phosphatidylglycerophosphate (ditetradecanoyl, n-C14:0) [cytosol] → ADP [cytosol] + H+ [cytosol] + Phosphate [cytosol] + Phosphatidylglycerophosphate (ditetradecanoyl, n-C14:0) [periplasm]
   Genes: WP_026641691.1 or WP_026642655.1

73. Phosphatidylglycerophosphate transport via ABC system (n-C14:1, periplasm)
   ATP [cytosol] + H2O [cytosol] + Phosphatidylglycerophosphate (ditetradec-7-enoyl, n-C14:1) [cytosol] → ADP [cytosol] + H+ [cytosol] + Phosphate [cytosol] + Phosphatidylglycerophosphate (ditetradec-7-enoyl, n-C14:1) [periplasm]
   Genes: WP_026641691.1 or WP_026642655.1

74. Phosphatidylglycerophosphate transport via ABC system (n-C16:0, periplasm)
   ATP [cytosol] + H2O [cytosol] + Phosphatidylglycerophosphate (dihexadecanoyl, n-C16:0) [cytosol] → ADP [cytosol] + H+ [cytosol] + Phosphate [cytosol] + Phosphatidylglycerophosphate (dihexadecanoyl, n-C16:0) [periplasm]
   Genes: WP_026641691.1 or WP_026642654.1 or WP_026642655.1

75. Phosphatidylglycerophosphate transport via ABC system (n-C16:1, periplasm)
   ATP [cytosol] + H2O [cytosol] + Phosphatidylglycerophosphate (dihexadec-9-enoyl, n-C16:1) [cytosol] → ADP [cytosol] + H+ [cytosol] + Phosphate [cytosol] + Phosphatidylglycerophosphate (dihexadec-9-enoyl, n-C16:1) [periplasm]
   Genes: WP_026641691.1 or WP_026642654.1 or WP_026642655.1

76. Phosphatidylglycerophosphate transport via ABC system (n-C18:0, periplasm)
   ATP [cytosol] + H2O [cytosol] + Phosphatidylglycerophosphate (dioctadecanoyl, n-C18:0) [cytosol] → ADP [cytosol] + H+ [cytosol] + Phosphate [cytosol] + Phosphatidylglycerophosphate (dioctadecanoyl, n-C18:0) [periplasm]
   Genes: WP_026641691.1 or WP_026642654.1 or WP_026642655.1

77. Phosphatidylglycerophosphate transport via ABC system (n-C18:1, periplasm)
   ATP [cytosol] + H2O [cytosol] + Phosphatidylglycerophosphate (dioctadec-11-enoyl, n-C18:1) [cytosol] → ADP [cytosol] + H+ [cytosol] + Phosphate [cytosol] + Phosphatidylglycerophosphate (dioctadec-11-enoyl, n-C18:1) [periplasm]
   Genes: WP_026641691.1 or WP_026642654.1 or WP_026642655.1

78. L-phenylalanine reversible transport via proton symport (periplasm)
   H+ [periplasm] + L-Phenylalanine [periplasm] ⇌ H+ [cytosol] + L-Phenylalanine [cytosol]
   Genes: WP_026641700.1

79. L-proline reversible transport via proton symport (periplasm)
   H+ [periplasm] + L-Proline [periplasm] ⇌ H+ [cytosol] + L-Proline [cytosol]
   Genes: WP_044259620.1

80. D-ribose transport via ABC system (periplasm), EC 3.6.3.17
   ATP [cytosol] + H2O [cytosol] + D-Ribose [periplasm] → ADP [cytosol] + H+ [cytosol] + Phosphate [cytosol] + D-Ribose [cytosol]
   Genes: WP_026641777.1

81. Salmochelin S4 transport via ABC system periplasm
   ATP [cytosol] + H2O [cytosol] + Salmochelin-S4 [cytosol] → ADP [cytosol] + H+ [cytosol] + Phosphate [cytosol] + Salmochelin-S4 [periplasm]
   Genes: WP_026642839.1

82. L-tryptophan reversible transport via proton symport (periplasm)
   H+ [periplasm] + L-Tryptophan [periplasm] ⇌ H+ [cytosol] + L-Tryptophan [cytosol]
   Genes: WP_026641700.1

83. L-tyrosine reversible transport via proton symport (periplasm)
   H+ [periplasm] + L-Tyrosine [periplasm] ⇌ H+ [cytosol] + L-Tyrosine [cytosol]
   Genes: WP_026641700.1

84. UHBZ1t LPAREN pp RPAREN
   H+ [periplasm] + 4-Hydroxybenzoate [periplasm] ⇌ 4-Hydroxybenzoate [cytosol] + H+ [cytosol]
   Genes: WP_026642545.1

85. Uracil transport in via proton symport (periplasm)
   H+ [periplasm] + Uracil [periplasm] → H+ [cytosol] + Uracil [cytosol]
   Genes: WP_026642117.1

86. L-valine reversible transport via proton symport (periplasm)
   H+ [periplasm] + L-Valine [periplasm] ⇌ H+ [cytosol] + L-Valine [cytosol]
   Genes: WP_081890974.1

87. L-xylulose transport in via proton symport (periplasm)
   H+ [periplasm] + L-Xylulose [periplasm] → H+ [cytosol] + L-Xylulose [cytosol]

88. 4-aminobutyrate transport in via proton symport (periplasm)
   4-Aminobutanoate [periplasm] + H+ [periplasm] → 4-Aminobutanoate [cytosol] + H+ [cytosol]

89. 4-aminobutyrate/glutamate antiport (periplasm)
   4-Aminobutanoate [cytosol] + L-Glutamate [periplasm] ⇌ L-Glutamate [cytosol] + 4-Aminobutanoate [periplasm]
   Genes: WP_081890976.1

90. Glutathione export via ABC system (cytoplasm to periplasm)
   ATP [cytosol] + Reduced glutathione [cytosol] + H2O [cytosol] → ADP [cytosol] + H+ [cytosol] + Phosphate [cytosol] + Reduced glutathione [periplasm]

91. Reduced glutathione via ABC system (periplasm)
   ATP [cytosol] + H2O [cytosol] + Reduced glutathione [periplasm] → ADP [cytosol] + Reduced glutathione [cytosol] + H+ [cytosol] + Phosphate [cytosol]
   Genes: WP_026641842.1 and WP_026642538.1 and WP_026642540.1 and WP_034534225.1

92. L-threonine transport via ABC system (periplasm)
   ATP [cytosol] + H2O [cytosol] + L-Threonine [periplasm] → ADP [cytosol] + H+ [cytosol] + Phosphate [cytosol] + L-Threonine [cytosol]

93. L-threonine efflux transport via proton antiport (periplasm)
   L-Threonine [cytosol] + H+ [periplasm] → H+ [cytosol] + L-Threonine [periplasm]
   Genes: WP_026641561.1

Genes: WP_026641579.1, WP_044259652.1, WP_026641834.1, WP_026641835.1, WP_044259620.1, WP_026641520.1, WP_026642420.1, WP_034533448.1, WP_081693552.1, WP_034533791.1, WP_026642839.1, WP_026642882.1, WP_044259628.1, WP_026641833.1, WP_026642629.1, WP_081693586.1, WP_081890976.1, WP_026641842.1, WP_026642538.1, WP_026642540.1, WP_034534225.1, WP_026641863.1, WP_026641700.1, WP_081890974.1, WP_026642992.1, WP_081693542.1, WP_044259642.1, WP_026642845.1, WP_026641691.1, WP_026642655.1, WP_026642654.1, WP_026641777.1, WP_026641561.1, WP_026642545.1, WP_026642117.1

Subsystem: Transport, Inner Membrane